MapMan bin: RNA biosynthesis > RNA polymerase II-dependent transcription > transcription initiation > TFIIh basal transcription factor complex > core module > component TFB5
Species: Arabidopsis thaliana
Database: MapMan bin assignment (MapMan store resource 532)
Identifier: 15.3.3.5.1.7
Parent bin: RNA biosynthesis > RNA polymerase II-dependent transcription > transcription initiation > TFIIh basal transcription factor complex > core module

Genes assigned to this bin (2):
- AT1G62886 (Nucleotide excision repair, TFIIH, subunit TTDA)
- AT1G12400 (Nucleotide excision repair, TFIIH, subunit TTDA)
